Organism: Leucobacter komagatae. Proteins placed by automatic annotation (unreviewed entries).

Sub-pathway: D-ribose 5-phosphate from D-ribulose 5-phosphate (non-oxidative stage)
Step 1 of 1: ribose-5-phosphate isomerase (EC 5.3.1.6). Genes: rpiA (SD72_15050, A0A0D0H323)
  aldehydo-D-ribose 5-phosphate = D-ribulose 5-phosphate [RHEA:14657]

Sub-pathway: D-glyceraldehyde 3-phosphate and beta-D-fructose 6-phosphate from D-ribose 5-phosphate and D-xylulose 5-phosphate (non-oxidative stage)
Step 2 of 3: transaldolase (EC 2.2.1.2). Genes: tal (SD72_01935, A0A0D0I187), tal (FB468_0448, A0A542Y306)
  D-sedoheptulose 7-phosphate + D-glyceraldehyde 3-phosphate = D-erythrose 4-phosphate + beta-D-fructose 6-phosphate [RHEA:17053]

Pathway: pentose phosphate pathway (carbohydrate degradation) in Leucobacter komagatae.
